EMBL GEMs Corallococcus coralloides DSM 2259: Inorganic Ion Transport and Metabolism
Organism: Corallococcus coralloides DSM 2259
47 reactions and 32 genes.
The model file names no subsystems; reactions are grouped by the subsystem or pathway that their identifiers have in BiGG, VMH, KEGG or MetaCyc, so a group may be only a fragment of its pathway.

reaction | equation | compartment | EC | gene rule | PMID
ASR: Arsenate reductase | Arsenate + 2 Reduced glutathione -> Arsenite + Oxidized glutathione + H2O | cytosol | 1.20.4.1 | WP_014394929.1 | -
CAt6pp: Calcium / sodium antiporter (1:1) | Calcium [cytosol] + Sodium [periplasm] <-> Sodium [cytosol] + Calcium [periplasm] | several | - | - | -
CLt3_2pp: Chloride transport out via proton antiport (2:1) (periplasm) | H+ [cytosol] + 2 Chloride [periplasm] -> 2 Chloride [cytosol] + H+ [periplasm] | several | - | WP_014395441.1 | -
CU1Opp: Cuprous Oxidase (Cu+1) | 4 Cu+ + 4 H+ + O2 -> 4 Cu2+ + 2 H2O | periplasm | 1.16.3 | WP_043323487.1 | -
CU2tpp: Copper transport in via permease (no H+) | Cu2+ [periplasm] -> Cu2+ [cytosol] | several | - | WP_014398598.1 | -
CU2abcpp: Copper (Cu+2) ABC transporter (periplasm) | ATP [cytosol] + Cu2+ [cytosol] + H2O [cytosol] -> ADP [cytosol] + H+ [cytosol] + Phosphate [cytosol] + Cu2+ [periplasm] | several | 3.6.3.4 | WP_014399436.1 | -
ENTERGLCT1: Glycosyl transferase | Enterochelin + UDPglucose -> H+ + UDP + Enterobactin monoglycosylated | cytosol | - | - | -
ENTERGLCT2: Glycosyl transferase | UDPglucose + Enterobactin monoglycosylated -> H+ + UDP + Salmochelin-S4 | cytosol | - | - | -
FDMO: FMNH2-dependent monooxygenase | Reduced FMN + Isethionic acid + O2 -> FMN + Glycolaldehyde + H+ + H2O + Sulfite | cytosol | 1.14.14.5 | WP_014399558.1 | -
FDMO2: FMNH2-dependent monooxygenase (methanesulfonate) | Reduced FMN + Methanesulfonate + O2 -> Formaldehyde + FMN + H+ + H2O + Sulfite | cytosol | 1.14.14.5 | WP_014399558.1 | -
FDMO3: FMNH2-dependent monooxygenase (ethanesulfonate) | Ethanesulfonate + Reduced FMN + O2 -> Acetaldehyde + FMN + H+ + H2O + Sulfite | cytosol | - | WP_014399558.1 | -
FDMO4: FMNH2-dependent monooxygenase (butanesulfonate) | Butanesulfonate + Reduced FMN + O2 -> Butanal + FMN + H+ + H2O + Sulfite | cytosol | 1.14.14.5 | - | -
FDMO6: FMNH2-dependent monooxygenase (sulfoacetate) | Reduced FMN + O2 + Sulfoacetate -> FMN + Glyoxylate + H+ + H2O + Sulfite | cytosol | - | - | -
FEENTERtex: Enterochelin transport (secretion periplasm) | Enterochelin [periplasm] + H+ [periplasm] -> H+ [cytosol] + Enterochelin [extracellular space] | several | - | - | -
HG2abcpp: Mercury (Hg+2) ABC transporter (periplasm) | ATP [cytosol] + H2O [cytosol] + Hg2+ [cytosol] -> ADP [cytosol] + H+ [cytosol] + Phosphate [cytosol] + Hg2+ [periplasm] | several | - | WP_014399436.1 | -
HG2t3pp: Mercury (Hg+2) transport out via proton antiport (periplasm) | Hg2+ [cytosol] + H+ [periplasm] -> H+ [cytosol] + Hg2+ [periplasm] | several | - | WP_043321811.1 | -
MG2uabcpp: Magnesium (Mg+2) ABC transporter (ubtake, periplasm) | ATP [cytosol] + H2O [cytosol] + Magnesium [periplasm] -> ADP [cytosol] + H+ [cytosol] + Magnesium [cytosol] + Phosphate [cytosol] | several | 3.6.3.2 | WP_014395986.1 or WP_014400400.1 or WP_083892253.1 | -
MOBDabcpp: Molybdate transport via ABC system (periplasm) | ATP [cytosol] + H2O [cytosol] + Molybdate [periplasm] -> ADP [cytosol] + H+ [cytosol] + Molybdate [cytosol] + Phosphate [cytosol] | several | 3.6.3.29 | WP_014400019.1 and WP_014400020.1 and WP_014400021.1 | -
NAt3_2pp: Sodium proton antiporter (H:NA is 2) (periplasm) | Sodium [cytosol] + 2 H+ [periplasm] -> 2 H+ [cytosol] + Sodium [periplasm] | several | - | WP_014396903.1 | -
NAt3pp: Sodium transport out via proton antiport (cytoplasm to periplasm) | Sodium [cytosol] + H+ [periplasm] -> H+ [cytosol] + Sodium [periplasm] | several | - | WP_014400112.1 or WP_014400176.1 or WP_014400258.1 or WP_014400561.1 or WP_043321195.1 | -
NH4tpp: Ammonia reversible transport (periplasm) | Ammonium [periplasm] <-> Ammonium [cytosol] | several | - | WP_014393792.1 (can also be spontaneous) | -
O2tpp: O2 transport via diffusion (periplasm) | O2 [periplasm] <-> O2 [cytosol] | several | - | none (spontaneous) | -
PIt2rpp: Phosphate reversible transport via symport (periplasm) | H+ [periplasm] + Phosphate [periplasm] <-> H+ [cytosol] + Phosphate [cytosol] | several | - | WP_014397547.1 | -
SALCHS4tex: Salmochelin S4 transport secretion periplasm | H+ [periplasm] + Salmochelin-S4 [periplasm] -> H+ [cytosol] + Salmochelin-S4 [extracellular space] | several | - | - | -
SO4t2pp: Sulfate transport in via proton symport (periplasm to cytoplasm) | H+ [periplasm] + Sulfate [periplasm] -> H+ [cytosol] + Sulfate [cytosol] | several | - | WP_083892085.1 | -
SULabcpp: Sulfate transport via ABC system (periplasm) | ATP [cytosol] + H2O [cytosol] + Sulfate [periplasm] -> ADP [cytosol] + H+ [cytosol] + Phosphate [cytosol] + Sulfate [cytosol] | several | 3.6.3.25 | WP_014400019.1 and WP_014400020.1 and WP_014400021.1 | -
CD2abcpp: Cadmium (Cd+2) ABC transporter (periplasm) | ATP [cytosol] + Cadmium [cytosol] + H2O [cytosol] -> ADP [cytosol] + H+ [cytosol] + Phosphate [cytosol] + Cadmium [periplasm] | several | 3.6.3.46 | WP_014399436.1 | -
CD2tpp: Cadmium (+2) transport in via permease (no H+) | Cadmium [periplasm] -> Cadmium [cytosol] | several | - | WP_014398598.1 | -
CD2t3pp: Cadmium (Cd+2) transport out via proton antiport (periplasm) | Cadmium [cytosol] + H+ [periplasm] -> H+ [cytosol] + Cadmium [periplasm] | several | - | WP_043321401.1 or WP_043321811.1 | -
COBALT2abcpp: Cobalt (Co+2) ABC transporter (periplasm) | ATP [cytosol] + Co2+ [cytosol] + H2O [cytosol] -> ADP [cytosol] + H+ [cytosol] + Phosphate [cytosol] + Co2+ [periplasm] | several | - | WP_014399436.1 | -
COBALT2tpp: Cobalt transport in via permease (no H+) | Co2+ [periplasm] -> Co2+ [cytosol] | several | - | WP_014398598.1 | -
COBALT2t3pp: Cobalt (Co+2) transport out via proton antiport (periplasm) | Co2+ [cytosol] + H+ [periplasm] -> H+ [cytosol] + Co2+ [periplasm] | several | - | WP_043321401.1 or WP_043321811.1 | -
FE2abcpp: Iron (II) transport via ABC system (periplasm) | ATP [cytosol] + H2O [cytosol] + Fe2+ [periplasm] -> ADP [cytosol] + Fe2+ [cytosol] + H+ [cytosol] + Phosphate [cytosol] | several | - | WP_014394224.1 or WP_043322441.1 | -
FE2t3pp: Iron (Fe+2) transport out via proton antiport (periplasm) | Fe2+ [cytosol] + H+ [periplasm] -> H+ [cytosol] + Fe2+ [periplasm] | several | - | WP_043321811.1 | -
FE2tpp: Iron (+2) transport in via permease (no H+) | Fe2+ [periplasm] -> Fe2+ [cytosol] | several | - | WP_014398598.1 | -
FEROpp: Ferroxidase | 4 Fe2+ + 4 H+ + O2 -> 4 Fe3+ + 2 H2O | periplasm | 1.16.3.1 | WP_043323487.1 | -
Kabcpp: Potassium ABC transporter (periplasm) | ATP [cytosol] + H2O [cytosol] + Potassium [periplasm] -> ADP [cytosol] + H+ [cytosol] + Potassium [cytosol] + Phosphate [cytosol] | several | 3.6.3.12 | WP_014400641.1 and WP_014400642.1 and WP_014400643.1 | -
Kt3pp: Potassium transport out via proton antiport (periplasm) | Potassium [cytosol] + H+ [periplasm] -> H+ [cytosol] + Potassium [periplasm] | several | - | WP_014396796.1 or WP_014400309.1 or WP_043321195.1 | -
Kt2pp: Potassium transport in via proton symport (periplasm) | H+ [periplasm] + Potassium [periplasm] -> H+ [cytosol] + Potassium [cytosol] | several | - | WP_014400113.1 or WP_085960280.1 | -
MN2t3pp: Manganese (Mn+2) transport out via proton antiport (periplasm) | Mn2+ [cytosol] + H+ [periplasm] -> H+ [cytosol] + Mn2+ [periplasm] | several | - | WP_043321401.1 or WP_043321811.1 | -
MN2tpp: Manganese transport in via permease (no H+) | Mn2+ [periplasm] -> Mn2+ [cytosol] | several | - | WP_014398598.1 | -
NI2abcpp: Nickle (Ni+2) ABC transporter (periplasm) | ATP [cytosol] + H2O [cytosol] + Nickel [cytosol] -> ADP [cytosol] + H+ [cytosol] + Phosphate [cytosol] + Nickel [periplasm] | several | 3.6.3.24 | WP_014399436.1 | -
NI2tpp: Nickel (+2) transport in via permease (no H+) | Nickel [periplasm] -> Nickel [cytosol] | several | - | - | -
NI2t3pp: Nickle (Ni+2) transport out via proton antiport (periplasm) | Nickel [cytosol] + H+ [periplasm] -> H+ [cytosol] + Nickel [periplasm] | several | - | WP_043321401.1 or WP_043321811.1 | -
ZN2abcpp: Zinc (Zn+2) ABC transporter, efflux (periplasm) | ATP [cytosol] + H2O [cytosol] + Zinc [cytosol] -> ADP [cytosol] + H+ [cytosol] + Phosphate [cytosol] + Zinc [periplasm] | several | 3.6.3.5 | WP_014399436.1 | -
ZN2tpp: Zinc transport in via permease (no H+) | Zinc [periplasm] -> Zinc [cytosol] | several | - | WP_014398598.1 | -
ZN2t3pp: Zinc (Zn+2) transport out via proton antiport (periplasm) | Zinc [cytosol] + H+ [periplasm] -> H+ [cytosol] + Zinc [periplasm] | several | - | WP_043321401.1 or WP_043321811.1 | -